Chloroalkane and chloroalkene degradation - Thomasclavelia spiroformis
KEGG pathway tsf00625
Organism: Thomasclavelia spiroformis (Prokaryotes > Bacteria > other Bacillota > Thomasclavelia)
Derived from the reference map by orthology, which does not show that the pathway is active here.
Class: Metabolism > Xenobiotics biodegradation and metabolism

[Reactions]
- trans-3-Chloro-2-propene-1-ol => trans-3-Chloroallyl aldehyde. trans-3-Chloro-2-propene-1-ol + NAD+ <=> trans-3-Chloroallyl aldehyde + NADH + H+ (R05233, EC 1.1.1.1). Catalysed by acetaldehyde dehydrogenase / alcohol dehydrogenase: adhE (NQ543_10885).
- cis-3-Chloro-2-propene-1-ol => cis-3-Chloroallyl aldehyde. cis-3-Chloro-2-propene-1-ol + NAD+ <=> cis-3-Chloroallyl aldehyde + NADH + H+ (R05234, EC 1.1.1.1). Catalysed by acetaldehyde dehydrogenase / alcohol dehydrogenase: adhE.
